Thiamine metabolism in Muribaculaceae bacterium sp1 (metagenomic species pangenome msp_0628)
Subsystem of Gut microbiome atlas model msp_0628, a genome-scale metabolic model of Muribaculaceae bacterium sp1 (metagenomic species pangenome msp_0628). It holds 10 reactions.
The model file names no subsystems; reactions are grouped by the subsystem or pathway that their identifiers have in BiGG, VMH, KEGG or MetaCyc, so a group may be only a fragment of its pathway.

1. ATP:4-amino-5-hydroxymethyl-2-methylpyrimidine 5-phosphotransferase, EC 2.7.1.49
   ATP + Toxopyrimidine → ADP + 4-Amino-5-phosphomethyl-2-methylpyrimidine  (cytosol)

2. ATP:4-amino-2-methyl-5-phosphomethylpyrimidine phosphotransferase, EC 2.7.4.7
   ATP + 4-Amino-5-phosphomethyl-2-methylpyrimidine ⇌ ADP + 4-Amino-2-methyl-5-diphosphomethylpyrimidine  (cytosol)

3. 2-Methyl-4-amino-5-hydroxymethylpyrimidine-diphosphate:4-methyl-5-, EC 2.5.1.3
   H+ + 4-Methyl-5--2-phosphoethyl-thiazole + 4-Amino-2-methyl-5-diphosphomethylpyrimidine ⇌ PPi + Thiamine phosphate  (cytosol)

4. ATP:thiamin-phosphate phosphotransferase, EC 2.7.4.16
   ATP + Thiamine phosphate ⇌ ADP + TPP  (cytosol)

5. Thiamin diphosphate phosphohydrolase, EC 3.6.1.15
   H2O + TPP → Phosphate + H+ + Thiamine phosphate  (cytosol)

6. thiamin phosphatase, extracellular, EC 3.1.3.-, 3.1.3.2
   H2O + Thiamine phosphate → Phosphate + H+ + Thiamin  (cytosol)

7. ATP:thiamin pyrophosphotransferase, EC 2.7.6.2
   ATP + Thiamin → AMP + TPP  (cytosol)

8. ATP:thiamin pyrophosphotransferase, EC 2.7.4.15, 2.7.6.2
   ATP + TPP ⇌ ADP + Thiamin triphosphate  (cytosol)

9. 1-Deoxy-D-xylulose-5-phosphate pyruvate-lyase (carboxylating), EC 2.2.1.7
   Pyruvate + H+ + Glyceraldehyde3-phosphate → CO2 + 1-deoxy-D-xylulose5-phosphate  (cytosol)

10. L-cysteine:[ThiI] sulfurtransferase, EC 2.8.1.7
   L-Cysteine + C15811 ⇌ L-Alanine + C15812  (cytosol)